A KEGG organism pathway
Organism: Methylovulum psychrotolerans (Prokaryotes > Bacteria > other Gammaproteobacteria > Methylovulum)
The steps and any description are KEGG's general ones. This genome's genes are matched to them by orthology.

## Reaction sequence 1 (genes listed for only part of it)
(1) L-Methionine => S-Adenosyl-L-methionine. Orthophosphate + Diphosphate + S-Adenosyl-L-methionine <=> ATP + L-Methionine + H2O (R00177, EC 2.5.1.6). Catalysed by S-adenosylmethionine synthetase: CEK71_05880.
(2) S-Adenosyl-L-methionine => S-Adenosylmethioninamine. S-Adenosyl-L-methionine + H+ <=> S-Adenosylmethioninamine + CO2 (R00178, EC 4.1.1.50). Catalysed by S-adenosylmethionine decarboxylase: CEK71_00315.
(3) S-Adenosylmethioninamine => 5'-Methylthioadenosine. S-Adenosylmethioninamine + Putrescine <=> 5'-Methylthioadenosine + Spermidine (R01920, EC 2.5.1.16). Catalysed by spermidine synthase: CEK71_08340, CEK71_01795.
(4) 5'-Methylthioadenosine => 5-Methylthio-D-ribose. 5'-Methylthioadenosine + H2O <=> Adenine + 5-Methylthio-D-ribose (R01401, EC 3.2.2.9). Catalysed by adenosylhomocysteine nucleosidase: CEK71_04640.
(5) 5-Methylthio-D-ribose => S-Methyl-5-thio-D-ribose 1-phosphate. Reaction R04143. No gene is listed for this step.
- Alternative to steps 4-5: 5'-Methylthioadenosine => S-Methyl-5-thio-D-ribose 1-phosphate. 5'-Methylthioadenosine + Orthophosphate <=> Adenine + S-Methyl-5-thio-D-ribose 1-phosphate (R01402, EC 2.4.2.28). Catalysed by purine-nucleoside/S-methyl-5'-thioadenosine phosphorylase / adenosine deaminase: CEK71_00575.
(6) S-Methyl-5-thio-D-ribose 1-phosphate <=> S-Methyl-5-thio-D-ribulose 1-phosphate (R04420, EC 5.3.1.23). Catalysed by methylthioribose-1-phosphate isomerase: mtnA (CEK71_14445).
(7) S-Methyl-5-thio-D-ribulose 1-phosphate => 2,3-Diketo-5-methylthiopentyl-1-phosphate. S-Methyl-5-thio-D-ribulose 1-phosphate <=> 2,3-Diketo-5-methylthiopentyl-1-phosphate + H2O (R07392, EC 4.2.1.109). Catalysed by methylthioribulose-1-phosphate dehydratase: CEK71_20305.
(8) 2,3-Diketo-5-methylthiopentyl-1-phosphate => 2-Hydroxy-3-keto-5-methylthiopentenyl-1-phosphate. Reaction R07393. No gene is listed for this step.
(9) 2-Hydroxy-3-keto-5-methylthiopentenyl-1-phosphate => 1,2-Dihydroxy-5-(methylthio)pent-1-en-3-one. Reaction R07394. No gene is listed for this step.
- Alternative to steps 8-9: 2,3-Diketo-5-methylthiopentyl-1-phosphate => 1,2-Dihydroxy-5-(methylthio)pent-1-en-3-one. 2,3-Diketo-5-methylthiopentyl-1-phosphate + H2O <=> 1,2-Dihydroxy-5-(methylthio)pent-1-en-3-one + Orthophosphate (R07395, EC 3.1.3.77). Catalysed by enolase-phosphatase E1: mtnC (CEK71_20325).
(10) 1,2-Dihydroxy-5-(methylthio)pent-1-en-3-one => 4-Methylthio-2-oxobutanoic acid. 1,2-Dihydroxy-5-(methylthio)pent-1-en-3-one + Oxygen <=> 4-Methylthio-2-oxobutanoic acid + Formate (R07364, EC 1.13.11.54). Catalysed by 1,2-dihydroxy-3-keto-5-methylthiopentene dioxygenase: CEK71_20320.
(11) 4-Methylthio-2-oxobutanoic acid => L-Methionine. Reaction R07396 or R12507. No gene is listed for this step.

## Reaction sequence 2 (genes listed for only part of it)
(1) L-Aspartate => 4-Phospho-L-aspartate. ATP + L-Aspartate <=> ADP + 4-Phospho-L-aspartate (R00480, EC 2.7.2.4). Catalysed by aspartate kinase: CEK71_14545.
(2) 4-Phospho-L-aspartate => L-Aspartate 4-semialdehyde. L-Aspartate 4-semialdehyde + Orthophosphate + NADP+ <=> 4-Phospho-L-aspartate + NADPH + H+ (R02291, EC 1.2.1.11). Catalysed by aspartate-semialdehyde dehydrogenase: CEK71_02550.
(3) L-Aspartate 4-semialdehyde <=> L-Homoserine. L-Homoserine + NAD+ <=> L-Aspartate 4-semialdehyde + NADH + H+ (R01773, EC 1.1.1.3). Catalysed by homoserine dehydrogenase: CEK71_03175. Alternatively: L-Homoserine + NADP+ <=> L-Aspartate 4-semialdehyde + NADPH + H+ (R01775, EC 1.1.1.3). Catalysed by homoserine dehydrogenase: CEK71_03175.
(4) L-Homoserine <=> O-Succinyl-L-homoserine. Succinyl-CoA + L-Homoserine <=> CoA + O-Succinyl-L-homoserine (R01777, EC 2.3.1.46). Catalysed by homoserine O-succinyltransferase/O-acetyltransferase: CEK71_12390.
(5) O-Succinyl-L-homoserine => L-Cystathionine. Reaction R03260. No gene is listed for this step.
(6) From the product of step 3: L-Homoserine => O-Phospho-L-homoserine. Reaction R01771. No gene is listed for this step.
(7) O-Phospho-L-homoserine => L-Cystathionine. Reaction R13363. No gene is listed for this step.
(8) L-Cystathionine => L-Homocysteine. Reaction R01286. No gene is listed for this step.
(9) L-Homocysteine => L-Methionine. 5-Methyltetrahydrofolate + L-Homocysteine <=> Tetrahydrofolate + L-Methionine (R00946, EC 2.1.1.13). Catalysed by 5-methyltetrahydrofolate--homocysteine methyltransferase: CEK71_18770. Alternatively: 5-Methyltetrahydropteroyltri-L-glutamate + L-Homocysteine <=> Tetrahydropteroyltri-L-glutamate + L-Methionine (R04405, EC 2.1.1.14). Catalysed by 5-methyltetrahydropteroyltriglutamate--homocysteine methyltransferase: CEK71_08115.

## Reaction sequence 3 (genes listed for only part of it)
(1) L-Methionine => S-Adenosyl-L-methionine. Reaction R00177 (CEK71_05880), as in step 1 of reaction sequence 1.
(2) S-Adenosyl-L-methionine => S-Adenosyl-L-homocysteine. S-Adenosyl-L-methionine + DNA cytosine <=> S-Adenosyl-L-homocysteine + 5-Methylcytosine in DNA (R04858, EC 2.1.1.37). Catalysed by DNA (cytosine-5)-methyltransferase 1: CEK71_09545, CEK71_04410, CEK71_04980, CEK71_04155, CEK71_04160, CEK71_14240, CEK71_12165.
(3) S-Adenosyl-L-homocysteine => L-Homocysteine. S-Adenosyl-L-homocysteine + H2O <=> Adenosine + L-Homocysteine (R00192, EC 3.13.2.1). Catalysed by adenosylhomocysteinase: CEK71_05875.
(4) L-Serine + L-Homocysteine => L-Cystathionine. Reaction R01290. No gene is listed for this step.

## Further reactions
- S-Adenosyl-L-homocysteine => S-Ribosyl-L-homocysteine. S-Adenosyl-L-homocysteine + H2O <=> S-Ribosyl-L-homocysteine + Adenine (R00194, EC 3.2.2.9). Catalysed by adenosylhomocysteine nucleosidase: CEK71_04640.
- L-Serine <=> O-Acetyl-L-serine. L-Serine + Acetyl-CoA <=> O-Acetyl-L-serine + CoA (R00586, EC 2.3.1.30). Catalysed by serine O-acetyltransferase: CEK71_07900, cysE (CEK71_02090), CEK71_20380, cysE (CEK71_18905).
- 5'-Methylthioadenosine => 5'-S-Methyl-5'-thioinosine. 5'-Methylthioadenosine + H2O <=> 5'-S-Methyl-5'-thioinosine + Ammonia (R09660, EC 3.5.4.31). Catalysed by 5-methylthioadenosine/S-adenosylhomocysteine deaminase: CEK71_03090.
- 5'-S-Methyl-5'-thioinosine => S-Methyl-5-thio-D-ribose 1-phosphate. 5'-S-Methyl-5'-thioinosine + Orthophosphate <=> Hypoxanthine + S-Methyl-5-thio-D-ribose 1-phosphate (R09668, EC 2.4.2.44). Catalysed by 5'-methylthioinosine phosphorylase: mtnP (CEK71_10260).
- 1,2-Dihydroxy-5-(methylthio)pent-1-en-3-one => 3-(Methylthio)propanoate. 1,2-Dihydroxy-5-(methylthio)pent-1-en-3-one + Oxygen <=> 3-(Methylthio)propanoate + Formate + CO (R07363, EC 1.13.11.53). Catalysed by 1,2-dihydroxy-3-keto-5-methylthiopentene dioxygenase: CEK71_20320.
- S-Inosyl-L-homocysteine => S-Adenosyl-L-homocysteine. S-Adenosyl-L-homocysteine + H2O <=> S-Inosyl-L-homocysteine + Ammonia (R00193, EC 3.5.4.28). Catalysed by 5-methylthioadenosine/S-adenosylhomocysteine deaminase: CEK71_03090.
- L-Homoserine => O-Acetyl-L-homoserine. Acetyl-CoA + L-Homoserine <=> CoA + O-Acetyl-L-homoserine (R01776, EC 2.3.1.31). Catalysed by homoserine O-succinyltransferase/O-acetyltransferase: CEK71_12390.
- 2-Oxobutanoate <=> (S)-2-Aminobutanoate. (S)-2-Aminobutanoate + 2-Oxoglutarate <=> 2-Oxobutanoate + L-Glutamate (R10991, EC 2.6.1.42). Catalysed by branched-chain amino acid aminotransferase: CEK71_13335.
- (S)-2-Aminobutanoate => gamma-L-Glutamyl-L-2-aminobutyrate. ATP + L-Glutamate + (S)-2-Aminobutanoate <=> ADP + Orthophosphate + gamma-L-Glutamyl-L-2-aminobutyrate (R10993, EC 6.3.2.2). Catalysed by glutamate---cysteine ligase: CEK71_06835.
- gamma-L-Glutamyl-L-2-aminobutyrate => Ophthalmate. ATP + gamma-L-Glutamyl-L-2-aminobutyrate + Glycine <=> ADP + Orthophosphate + Ophthalmate (R10994, EC 6.3.2.3). Catalysed by glutathione synthase: CEK71_16800.
- O-Succinyl-L-homoserine => L-Homocysteine. O-Succinyl-L-homoserine + Hydrogen sulfide <=> L-Homocysteine + Succinate (R01288, EC 2.5.1.-). Catalysed by O-succinylhomoserine sulfhydrylase: CEK71_02455.
- 3-Sulfino-L-alanine => 3-Sulfinylpyruvate. 3-Sulfino-L-alanine + 2-Oxoglutarate <=> 3-Sulfinylpyruvate + L-Glutamate (R02619, EC 2.6.1.1). Catalysed by aspartate aminotransferase: CEK71_05565.
- Mercaptopyruvate => Pyruvate. Mercaptopyruvate + Thioredoxin <=> Hydrogen sulfide + Pyruvate + Thioredoxin disulfide (R03105, EC 2.8.1.2). Catalysed by thiosulfate/3-mercaptopyruvate sulfurtransferase: CEK71_07345.
- L-Cysteine <=> Mercaptopyruvate. L-Cysteine + 2-Oxoglutarate <=> Mercaptopyruvate + Glutamate (R00896, EC 2.6.1.1). Catalysed by aspartate aminotransferase: CEK71_05565.
- L-Cysteate <=> 3-Sulfopyruvate. L-Cysteate + 2-Oxoglutarate <=> 3-Sulfopyruvate + L-Glutamate (R02433, EC 2.6.1.1). Catalysed by aspartate aminotransferase: CEK71_05565.
- O-Phospho-L-serine <=> 3-Phosphonooxypyruvate. O-Phospho-L-serine + 2-Oxoglutarate <=> 3-Phosphonooxypyruvate + L-Glutamate (R04173, EC 2.6.1.52). Catalysed by phosphoserine aminotransferase: CEK71_16080.
- 3-Phosphonooxypyruvate <=> 3-Phospho-D-glycerate. 3-Phospho-D-glycerate + NAD+ <=> 3-Phosphonooxypyruvate + NADH + H+ (R01513, EC 1.1.1.95). Catalysed by D-3-phosphoglycerate dehydrogenase / 2-oxoglutarate reductase: CEK71_03765.
- O-Acetyl-L-serine => S-Sulfo-L-cysteine. O-Acetyl-L-serine + Thiosulfate <=> S-Sulfo-L-cysteine + Acetate (R03132, EC 2.5.1.144). Catalysed by S-sulfo-L-cysteine synthase (O-acetyl-L-serine-dependent): CEK71_07800.
- (2R)-3-Sulfolactate <=> 3-Sulfopyruvate. (2R)-3-Sulfolactate + NAD+ <=> 3-Sulfopyruvate + NADH + H+ (R07136, EC 1.1.1.37). Catalysed by malate dehydrogenase: CEK71_10725.

## Compounds on the reference map, across all species
S-Adenosyl-L-methionine; S-Adenosyl-L-homocysteine; Pyruvate; L-Alanine; L-Aspartate; Glutathione; Sulfate; L-Serine; L-Methionine; Sulfite; L-Cysteine; 2-Oxobutanoate; L-Homocysteine; 5'-Methylthioadenosine; 3-Phospho-D-glycerate; L-Homoserine; Hydrogen sulfide; Methanethiol; L-Aspartate 4-semialdehyde; L-Cystine; L-Cysteate; 3-Sulfino-L-alanine; D-Cysteine; Mercaptopyruvate; O-Acetyl-L-serine; O-Phospho-L-serine; O-Acetyl-L-homoserine; O-Phospho-L-homoserine; O-Succinyl-L-homoserine; S-Adenosylmethioninamine; 4-Methylthio-2-oxobutanoic acid; 1-Aminocyclopropane-1-carboxylate; L-Homocystine; Thiocysteine; Dehydroalanine; L-Cystathionine; (S)-2-Aminobutanoate; L-Methionine S-oxide; 4-Phospho-L-aspartate; 5-Methylthio-D-ribose; N-Formylmethionine; 3-Phosphonooxypyruvate; S-Inosyl-L-homocysteine; S-Ribosyl-L-homocysteine; S-Methyl-5-thio-D-ribose 1-phosphate; S-Methyl-5-thio-D-ribulose 1-phosphate; Nicotianamine; Aminoacyl-L-methionine; S-Glutathionyl-L-cysteine; 3-Sulfinylpyruvate; 3-Sulfopyruvate; 3-Mercaptolactate; S-Sulfo-L-cysteine; Ethylene; 3-(Methylthio)propanoate; Sulfur dioxide; 1-Deoxy-D-xylulose 5-phosphate; HSO3-; (S)-3-Sulfolactate; (2R)-3-Sulfolactate; 1,2-Dihydroxy-5-(methylthio)pent-1-en-3-one; 2,3-Diketo-5-methylthiopentyl-1-phosphate; 2-Hydroxy-3-keto-5-methylthiopentenyl-1-phosphate; N-Acyl-L-homoserine lactone; 5'-S-Methyl-5'-thioinosine; gamma-L-Glutamyl-L-2-aminobutyrate; Ophthalmate; S-Methyl-1-thio-D-xylulose 5-phosphate

This pathway is Cysteine and methionine metabolism - Methylovulum psychrotolerans.
KEGG pathway mpsy00270
Class: Metabolism > Amino acid metabolism

Cysteine and methionine are sulfur-containing amino acids. Cysteine is synthesized from serine through different pathways in different organism groups. In bacteria and plants, cysteine is converted from serine (via acetylserine) by transfer of hydrogen sulfide. In animals, methionine-derived homocysteine is used as sulfur source and its condensation product with serine (cystathionine) is converted to cysteine. Cysteine is metabolized to pyruvate in multiple routes. Methionine is an essential amino acid, which animals cannot synthesize. In bacteria and plants, methionine is synthesized from aspartate. S-Adenosylmethionine (SAM), synthesized from methionine and ATP, is a methyl group donor in many important transfer reactions including DNA methylation for regulation of gene expression. SAM may also be used to regenerate methionine in the methionine salvage pathway.

## Related pathways
- Glycolysis / Gluconeogenesis; Alanine, aspartate and glutamate metabolism; Glycine, serine and threonine metabolism; Valine, leucine and isoleucine biosynthesis; Taurine and hypotaurine metabolism; Glutathione metabolism; Pyruvate metabolism; Propanoate metabolism; Pantothenate and CoA biosynthesis; Terpenoid backbone biosynthesis; Sulfur metabolism
